Glycerolipid metabolism - Vibrio cholerae O1 O395
KEGG pathway vcr00561
Organism: Vibrio cholerae O1 O395 (Prokaryotes > Bacteria > other Gammaproteobacteria > Vibrio)
Projected from a reference pathway through KEGG orthologs, so not all of it need apply to this organism.
Class: Metabolism > Lipid metabolism

Acylglycerol degradation (module M00098, partly present):
1) Triacylglycerol => 1,2-Diacyl-sn-glycerol. Triacylglycerol + H2O <=> 1,2-Diacyl-sn-glycerol + Fatty acid (R02250, EC 3.1.1.3). Catalysed by triacylglycerol lipase: hlyC (VC395_A0258).
2) 1,2-Diacyl-sn-glycerol => 1-Acylglycerol. 1,2-Diacyl-sn-glycerol + H2O <=> 1-Acylglycerol + Fatty acid (R02687, EC 3.1.1.3). Catalysed by triacylglycerol lipase: hlyC.
3) 1-Acylglycerol => Glycerol. Reaction R01351. No gene is listed for this step.

Further reactions:
* sn-Glycerol 3-phosphate => 1-Acyl-sn-glycerol 3-phosphate. sn-Glycerol 3-phosphate + Acyl-CoA <=> 1-Acyl-sn-glycerol 3-phosphate + CoA (R00851, EC 2.3.1.15). Catalysed by glycerol-3-phosphate O-acyltransferase: plsB (VC395_0087).
* 1-Acyl-sn-glycerol 3-phosphate => Phosphatidate. Phosphatidate + CoA <=> 1-Acyl-sn-glycerol 3-phosphate + Acyl-CoA (R02241, EC 2.3.1.51). Catalysed by 1-acyl-sn-glycerol-3-phosphate acyltransferase: plsC (VC395_2627).
* Glycerol => sn-Glycerol 3-phosphate. ATP + Glycerol <=> ADP + sn-Glycerol 3-phosphate (R00847, EC 2.7.1.30). Catalysed by glycerol kinase: gplK (VC395_A0569).
* Acyl phosphate + sn-Glycerol 3-phosphate => 1-Acyl-sn-glycerol 3-phosphate. Acyl phosphate + sn-Glycerol 3-phosphate <=> 1-Acyl-sn-glycerol 3-phosphate + Orthophosphate (R12241, EC 2.3.1.275). Catalysed by acyl phosphate:glycerol-3-phosphate acyltransferase: VC395_0540.
* 1,2-Diacyl-sn-glycerol => Phosphatidate. ATP + 1,2-Diacyl-sn-glycerol <=> ADP + Phosphatidate (R02240, EC 2.7.1.107). Catalysed by diacylglycerol kinase (ATP): dgkA (VC395_A0598).
* Digalactosyl-diacylglycerol => 1,2-Diacyl-3-beta-D-galactosyl-sn-glycerol. Digalactosyl-diacylglycerol + H2O <=> 1,2-Diacyl-3-beta-D-galactosyl-sn-glycerol + D-Galactose (R04470, EC 3.2.1.22). Catalysed by alpha-galactosidase: galA (VC395_1808).
* D-Glyceraldehyde <=> D-Glycerate. D-Glyceraldehyde + NAD+ + H2O <=> D-Glycerate + NADH + H+ (R01752, EC 1.2.1.3). Catalysed by aldehyde dehydrogenase (NAD+): aldA-1 (VC395_0836).
* D-Glycerate => 2-Phospho-D-glycerate. D-Glycerate + ATP <=> 2-Phospho-D-glycerate + ADP (R08572, EC 2.7.1.165). Catalysed by glycerate 2-kinase: VC395_A0928.
* Acyl-[acyl-carrier protein] => Acyl phosphate. Acyl-[acyl-carrier protein] + Orthophosphate <=> Acyl phosphate + Acyl-carrier protein (R12240, EC 2.3.1.274). Catalysed by phosphate acyltransferase: plsX (VC395_2139).
